2-deoxy-D-ribose 1-phosphate degradation in Lentibacillus halodurans

Class: Carbohydrate degradation. Proteins placed by automatic annotation (unreviewed entries).

Sub-pathway: D-glyceraldehyde 3-phosphate and acetaldehyde from 2-deoxy-alpha-D-ribose 1-phosphate
Step 2 of 2: deoxyribose-phosphate aldolase (EC 4.1.2.4). Genes: deoC (SAMN04488072_101111, A0A1I0V1W5), deoC (SAMN04488072_10556, A0A1I0XID3)
  2-deoxy-D-ribose 5-phosphate = D-glyceraldehyde 3-phosphate + acetaldehyde [RHEA:12821]
